# Citrate cycle (TCA cycle) - Corynebacterium lehmanniae WGS1525
KEGG pathway cleh00020
Organism: Corynebacterium lehmanniae WGS1525
Projected from a reference pathway through KEGG orthologs, so not all of it need apply to this organism.
Only part of this genome's gene assignments is listed here.
Class: Metabolism > Carbohydrate metabolism

Reactions:
- Enzyme N6-(dihydrolipoyl)lysine <=> Enzyme N6-(lipoyl)lysine. Enzyme N6-(dihydrolipoyl)lysine + NAD+ <=> Enzyme N6-(lipoyl)lysine + NADH + H+ (R07618, EC 1.8.1.4). Catalysed by dihydrolipoyl dehydrogenase: lpdA (ACF3NP_09165).
